Pathway: Signaling pathways regulating pluripotency of stem cells - Nannospalax galili (Upper Galilee mountains blind mole rat)
KEGG pathway ngi04550
Organism: Nannospalax galili (Upper Galilee mountains blind mole rat) (Eukaryotes > Animals > Mammals > Rodents)
The steps and any description are KEGG's general ones. This genome's genes are matched to them by orthology.
Class: Cellular Processes > Cellular community - eukaryotes

Interactions and regulation (reference wiring, genes placed by orthology)
- Key: -> activation, -| inhibition, => induced expression, =| repressed expression, --- binding, -+- dissociation, ..> indirect effect, -/- lost interaction, ... state change.
- Lif -> Lifr/Il6st
- Lifr/Il6st -> Jak1/Jak2/Jak3; Grb2; Pik3cd group (Pik3cd, Pik3ca, Pik3cb, Pik3r2, Pik3r3, Pik3r1)
- Pik3cd group -> Akt3/Akt2/Akt1 (indirect effect)
- Grb2 -> Map2k1/Map2k2 (indirect effect)
- Map2k1/Map2k2 -> Mapk3/Mapk1 (phosphorylation)
- Mapk3/Mapk1 -| Tbx3
- Tbx3 => Nanog
- Nanog => Pou5f1
- Pou5f1 => Sox2
- Sox2 => Nanog
- Jak1/Jak2/Jak3 -> Stat3
- Stat3 => Klf4; Myc
- Klf4 => Sox2
- Inhba group (Inhba, Inhbb, Inhbc, Inhbe) -> Acvr1b group (Acvr1b, Acvr1c, Acvr2a, Acvr2b)
- Acvr1b group -> Smad2/Smad3
- Nodal -> Acvr1b group
- Bmp4 -> Bmpr1a group (Bmpr1a, Bmpr1b, Acvr1, Bmpr2)
- Bmpr1a group -> Smad1/Smad5/Smad9
- Bmpr1a group -| Mapk3/Mapk1; Mapk12 group (Mapk12, Mapk11, Mapk13, Mapk14) (indirect effect)
- Smad1/Smad5/Smad9 => Dusp9; Id1 group (Id1, Id2, Id3, Id4)
- Smad1/Smad5/Smad9 --- Smad4
- Dusp9 -| Mapk3/Mapk1
- Wnt1 group (Wnt1, Wnt2b, Wnt2, Wnt3, Wnt3a, Wnt4, Wnt5b, Wnt5a, Wnt6, Wnt7a, Wnt7b, Wnt8a, Wnt8b, Wnt9b, Wnt9a, Wnt10a, Wnt10b, Wnt11, Wnt16) -> Fzd2 group (Fzd2, Fzd3, Fzd4, Fzd5, Fzd8, Fzd6, Fzd1, Fzd7, Fzd9, Fzd10)
- Fzd2 group -> Dvl3/Dvl1/Dvl2
- Dvl3/Dvl1/Dvl2 -| Gsk3b
- Gsk3b -| Ctnnb1 (phosphorylation)
- Ctnnb1 -| Tcf3
- Tcf3 =| Esrrb
- the complex of Apc/Apc2 + Axin1/Axin2 + Ctnnb1 -> Tcf7
- Smad2/Smad3 --- Smad4
- Fgf2 -> Fgfr1 group (Fgfr1, Fgfr2, Fgfr3, Fgfr4)
- Fgfr1 group -> Hras/Kras/Nras; Pik3cd group
- Hras/Kras/Nras -> Raf1
- Raf1 -> Map2k1/Map2k2 (phosphorylation)
- Igf1 -> Igf1r
- Igf1r -> Pik3cd group
- Wnt1 group -> Fzd2 group
- Gsk3b -| Myc (phosphorylation)

Genes
- Wnt2b (103734912): Wnt family member 2B [K00182]
- Wnt2 (103737375): Wnt family member 2 [K00182]
- Wnt3 (103724772): Wnt family member 3 [K00312]
- Wnt3a (103739037): Wnt family member 3A [K00312]
- Wnt4 (103746395): Wnt family member 4 [K00408]
- Wnt5b (103739374): Wnt family member 5B [K00444]
- Wnt5a (103749032): Wnt family member 5A [K00444]
- Wnt6 (103727729): Wnt family member 6 [K00445]
- Wnt7a (103730373): Wnt family member 7A [K00572]
- Wnt7b (103743417): Wnt family member 7B [K00572]
- Wnt8a (103735176): Wnt family member 8A [K00714]
- Wnt8b (103743982): Wnt family member 8B [K00714]
- Pik3cd (103733121): phosphatidylinositol-4,5-bisphosphate 3-kinase catalytic subunit delta [K00922; EC 2.7.1.153]
- Pik3ca (103738596): phosphatidylinositol-4,5-bisphosphate 3-kinase catalytic subunit alpha [K00922; EC 2.7.1.153]
- Pik3cb (103742946): phosphatidylinositol-4,5-bisphosphate 3-kinase catalytic subunit beta [K00922; EC 2.7.1.153]
- Wnt9b (103724773): Wnt family member 9B [K01064]
- Wnt9a (103740409): Wnt family member 9A [K01064]
- Wnt10a (103727730): Wnt family member 10A [K01357]
- Wnt10b (103750565): Wnt family member 10B [K01357]
- Wnt11 (103743015): Wnt family member 11 [K01384]
- Wnt16 (103730604): Wnt family member 16 [K01558]
- Apc (103735168): APC, WNT signaling pathway regulator [K02085]
- Apc2 (103737324): APC2, WNT signaling pathway regulator [K02085]
- Ctnnb1 (103747127): catenin beta 1 [K02105]
- Axin1 (103748223): axin 1 [K02157]
- Fzd2 (103738297): frizzled class receptor 2 [K02235]
- Fzd3 (103729990): frizzled class receptor 3 [K02329]
- Dvl3 (103732646): dishevelled segment polarity protein 3 [K02353]
- Dvl1 (103749746): dishevelled segment polarity protein 1 [K02353]
- Dvl2 (103752158): dishevelled segment polarity protein 2 [K02353]
- Fzd4 (103742963): frizzled class receptor 4 [K02354]
- Fzd5 (103744444): frizzled class receptor 5 [K02375]
- Fzd8 (103748031): frizzled class receptor 8 [K02375]
- Fzd6 (103748769): frizzled class receptor 6 [K02376]
- Fzd1 (103725249): frizzled class receptor 1 [K02432]
- Fzd7 (103736031): frizzled class receptor 7 [K02432]
- Tcf7 (103729786): transcription factor 7 (T-cell specific, HMG-box) [K02620]
- Pik3r2 (103726879): phosphoinositide-3-kinase regulatory subunit 2 [K02649]
- Pik3r3 (103730305): phosphoinositide-3-kinase regulatory subunit 3 [K02649]
- Pik3r1 (103738715): phosphoinositide-3-kinase regulatory subunit 1 [K02649]
- Hras (103751075): HRas proto-oncogene, GTPase [K02833]
- Fzd9 (103746251): frizzled class receptor 9 [K02842]
- Fzd10 (103750619): frizzled class receptor 10 [K02842]
- Gsk3b (103741948): glycogen synthase kinase 3 beta [K03083; EC 2.7.11.26]
- Wnt1 (103750567): Wnt family member 1 [K03209]
- Fgfr1 (103745770): fibroblast growth factor receptor 1 [K04362; EC 2.7.10.1]
- Grb2 (103732729): growth factor receptor bound protein 2 [K04364]
- Raf1 (103751450): Raf-1 proto-oncogene, serine/threonine kinase [K04366; EC 2.7.11.1]
- Map2k1 (103736801): mitogen-activated protein kinase kinase 1 [K04368; EC 2.7.12.2]
- Map2k2 (103737276): mitogen-activated protein kinase kinase 2 [K04369; EC 2.7.12.2]
- Mapk3 (103726390): mitogen-activated protein kinase 3 [K04371; EC 2.7.11.24]
- Mapk1 (103741442): mitogen-activated protein kinase 1 [K04371; EC 2.7.11.24]
- Myc (103743920): v-myc avian myelocytomatosis viral oncogene homolog [K04377]
- Axin2 (103742203): axin 2 [K04385]
- Mapk12 (103735473): mitogen-activated protein kinase 12 [K04441; EC 2.7.11.24]
- Mapk11 (103735474): mitogen-activated protein kinase 11 [K04441; EC 2.7.11.24]
- Mapk13 (103739659): mitogen-activated protein kinase 13 [K04441; EC 2.7.11.24]
- Mapk14 (103739660): mitogen-activated protein kinase 14 [K04441; EC 2.7.11.24]
- Jak2 (103740979): Janus kinase 2 [K04447; EC 2.7.10.2]
- Akt3 (103746884): AKT serine/threonine kinase 3 [K04456; EC 2.7.11.1]
- Akt2 (103750757): AKT serine/threonine kinase 2 [K04456; EC 2.7.11.1]
- Akt1 (103752536): AKT serine/threonine kinase 1 [K04456; EC 2.7.11.1]
- Smad2 (103727836): SMAD family member 2 [K04500]
- Smad4 (103726635): SMAD family member 4 [K04501]
- Bmp4 (103739231): bone morphogenetic protein 4 [K04662]
- Nodal (103734832): nodal growth differentiation factor [K04666]
- Inhba (103736752): inhibin beta A subunit [K04667]
- 103725108: left-right determination factor 2-like [K04668]
- 103725110: left-right determination factor 2-like [K04668]
- Acvr2a (103727329): activin A receptor type 2A [K04670; EC 2.7.11.30]
- Bmpr2 (103736034): bone morphogenetic protein receptor type 2 [K04671; EC 2.7.11.30]
- Bmpr1a (103726813): bone morphogenetic protein receptor type 1A [K04673; EC 2.7.11.30]
- Acvr1 (103741053): activin A receptor type 1 [K04675; EC 2.7.11.30]
- Smad1 (103729405): mothers against decapentaplegic homolog 1 [K04676]
- Id1 (103731082): inhibitor of DNA binding 1, HLH protein [K04680]
- Stat3 (103735896): signal transducer and activator of transcription 3 [K04692]
- Lifr (103741330): leukemia inhibitory factor receptor alpha [K05058]
- Il6st (103739911): interleukin 6 signal transducer [K05060]
- Igf1r (103749467): insulin like growth factor 1 receptor [K05087; EC 2.7.10.1]
- Fgfr2 (103729272): fibroblast growth factor receptor 2 [K05093; EC 2.7.10.1]
- Fgfr3 (103741127): fibroblast growth factor receptor 3 [K05094; EC 2.7.10.1]
- Fgfr4 (103732354): fibroblast growth factor receptor 4 [K05095; EC 2.7.10.1]
- Lif (103740454): leukemia inhibitory factor [K05419]
- Igf1 (103733723): insulin like growth factor 1 [K05459]
- Kras (103736717): KRAS proto-oncogene, GTPase [K07827]
- Nras (103734938): neuroblastoma RAS viral oncogene homolog [K07828]
- Onecut1 (103731413): one cut homeobox 1 [K08026]
- Pax6 (103748631): paired box 6 [K08031]
- Esrrb (103739723): estrogen related receptor beta [K08553]
- Tcf3 (103737314): transcription factor 3 [K09063]
- Hand1 (103741515): heart and neural crest derivatives expressed 1 [K09071]
- Neurog1 (103746376): neurogenin 1 [K09081]
- Rest (103734374): RE1 silencing transcription factor [K09222]
- Hoxb1 (103738342): homeobox B1 [K09301]
- Hoxa1 (103740811): homeobox A1 [K09301]
- Hoxd1 (103751778): homeobox D1 [K09301]
- Otx1 (103748088): orthodenticle homeobox 1 [K09326]
- Hesx1 (103747008): HESX homeobox 1 [K09354]
- Pou5f1 (103739849): POU class 5 homeobox 1 [K09367]
- Isl1 (103734040): ISL LIM homeobox 1 [K09370]
- Zfhx3 (103735611): zinc finger homeobox 3 [K09378]
- Nanog (103727571): Nanog homeobox [K10164]
- Tbx3 (103745533): T-box 3 [K10177]
- Rif1 (103727309): telomere-associated protein RIF1 [K11138]
- Jak1 (103732475): Janus kinase 1 [K11217; EC 2.7.10.2]
- Jak3 (103726892): Janus kinase 3 [K11218; EC 2.7.10.2]
- Kat6a (103749411): lysine acetyltransferase 6A [K11305; EC 2.3.1.48]
- Setdb1 (103730089): SET domain bifurcated 1 [K11421; EC 2.1.1.366]
- Bmi1 (103732985): BMI1 proto-oncogene, polycomb ring finger [K11459]
- Pcgf2 (103743800): polycomb group ring finger 2 [K11460]
- Pcgf6 (103744037): polycomb group ring finger 6 [K11470]
- Jarid2 (103732715): jumonji and AT-rich interaction domain containing 2 [K11478]
- Pcgf1 (103726990): polycomb group ring finger 1 [K11487]
- Pcgf3 (103727579): polycomb group ring finger 3 [K11488]
- 103728641: polycomb group RING finger protein 5 [K11489]
- Pcgf5 (103747282): polycomb group ring finger 5 [K11489]
- Acvr1b (103739584): activin A receptor type 1B [K13567; EC 2.7.11.30]
- Acvr1c (103741051): activin A receptor type 1C [K13568; EC 2.7.11.30]
- Bmpr1b (103728063): bone morphogenetic protein receptor type 1B [K13578; EC 2.7.11.30]
- Acvr2b (103744664): activin A receptor type 2B [K13596; EC 2.7.11.30]
- Smarcad1 (103743363): SWI\/SNF-related, matrix-associated actin-dependent regulator of chromatin, subfamily a, containing DEAD\/H box 1 [K14439; EC 5.6.2.-]
- Meis1 (103734745): Meis homeobox 1 [K15613]
- Smad5 (103733056): mothers against decapentaplegic homolog 5 [K16790]
- Smad9 (103745205): mothers against decapentaplegic homolog 9 [K16791]
- Sox2 (103735982): SRY-box 2 [K16796]
- Id2 (103747636): inhibitor of DNA binding 2, HLH protein [K17693]
- Id3 (103746413): inhibitor of DNA binding 3, HLH protein [K17694]
- Id4 (103745636): inhibitor of DNA binding 4, HLH protein [K17695]
- Klf4 (103751259): Kruppel like factor 4 [K17846]
- Myf5 (103749285): myogenic factor 5 [K18484]
- Zic3 (103724672): Zic family member 3 [K18487]
- Dlx5 (103751712): distal-less homeobox 5 [K18489]
- Lhx5 (103745537): LIM homeobox 5 [K18493]
- Fgf2 (103746947): fibroblast growth factor 2 [K18497]
- Dusp9 (103731190): dual specificity phosphatase 9 [K18498; EC 3.1.3.16, 3.1.3.48]
- Skil (103731701): Ski-like protein [K18499]
- Inhbb (103732327): inhibin beta B subunit [K22687]
- Inhbc (103742917): inhibin beta C subunit [K22688]
- Inhbe (103742916): inhibin beta E subunit [K22689]
- Smad3 (103736807): SMAD family member 3 [K23605]
